Pathway: Biosynthesis of various plant secondary metabolites - Phaseolus vulgaris (common bean)
KEGG pathway pvu00999
Organism: Phaseolus vulgaris (common bean) (Eukaryotes > Plants > Eudicots > Pea family)
The steps and any description are KEGG's general ones. This genome's genes are matched to them by orthology.
Class: Metabolism > Biosynthesis of other secondary metabolites

Mugineic acid biosynthesis, methionine => 3-epihydroxymugineic acid (module M00953, partly present)
(1) L-Methionine => S-Adenosyl-L-methionine. Orthophosphate + Diphosphate + S-Adenosyl-L-methionine <=> ATP + L-Methionine + H2O (R00177, EC 2.5.1.6). Catalysed by S-adenosylmethionine synthetase: 137807066, 137807067, 137807068, 137814475, 137814824, 137814886, 137828988, MAT3 (137829546), 137830172.
(2) S-Adenosyl-L-methionine => Nicotianamine. 3 S-Adenosyl-L-methionine <=> 3 5'-Methylthioadenosine + Nicotianamine (R00075, EC 2.5.1.43). Catalysed by nicotianamine synthase: NAS4 (137814907), 137831934, 137835006.
(3) Nicotianamine => 3''-Deamino-3''-oxonicotianamine. Reaction R07277. No gene is listed for this step.
(4) 3''-Deamino-3''-oxonicotianamine => 2'-Deoxymugineic acid. 2'-Deoxymugineic acid + NAD+ <=> 3''-Deamino-3''-oxonicotianamine + NADH + H+ (R07141, EC 1.1.1.285). Catalysed by 3''-deamino-3''-oxonicotianamine reductase: 137836529, 137837894. Alternatively: 2'-Deoxymugineic acid + NADP+ <=> 3''-Deamino-3''-oxonicotianamine + NADPH + H+ (R07142, EC 1.1.1.285). Catalysed by 3''-deamino-3''-oxonicotianamine reductase: 137836529, 137837894.
(5) 2'-Deoxymugineic acid => Mugineic acid. Reaction R07185. No gene is listed for this step.
(6) Mugineic acid => 3-Epihydroxymugineic acid. Reaction R07186. No gene is listed for this step.
(7) From the product of step 4: 2'-Deoxymugineic acid => 3-Epihydroxy-2'-deoxymugineic acid. Reaction R07187. No gene is listed for this step.
(8) 3-Epihydroxy-2'-deoxymugineic acid => 3-Epihydroxymugineic acid. Reaction R12826. No gene is listed for this step.

Further reactions
* (S)-2,3-Epoxysqualene <=> beta-Amyrin (R06469, EC 5.4.99.39). Catalysed by beta-amyrin synthase: 137818723.
* beta-Amyrin => Oleanolic acid. beta-Amyrin + 3 Oxygen + 3 [Reduced NADPH---hemoprotein reductase] <=> Oleanolic acid + 3 [Oxidized NADPH---hemoprotein reductase] + 4 H2O (R10924, EC 1.14.14.126). Catalysed by beta-amyrin 28-monooxygenase: 137809820, 137826724, 137827039.
* (+)-Pinoresinol => Lariciresinol. Lariciresinol + NADP+ <=> (+)-Pinoresinol + NADPH + H+ (R10225, EC 1.23.1.1). Catalysed by pinoresinol/lariciresinol reductase: 137808554, 137811181, 137811182.
* Lariciresinol => Secoisolariciresinol. Secoisolariciresinol + NADP+ <=> Lariciresinol + NADPH + H+ (R10226, EC 1.23.1.2). Catalysed by pinoresinol/lariciresinol reductase: 137808554, 137811181, 137811182.
* (-)-Pinoresinol => (-)-Lariciresinol. (-)-Lariciresinol + NADP+ <=> (-)-Pinoresinol + NADPH + H+ (R10227, EC 1.23.1.3). Catalysed by pinoresinol/lariciresinol reductase: 137808554, 137811181, 137811182.
* (-)-Lariciresinol => (+)-Secoisolariciresinol. (+)-Secoisolariciresinol + NADP+ <=> (-)-Lariciresinol + NADPH + H+ (R10228, EC 1.23.1.4). Catalysed by pinoresinol/lariciresinol reductase: 137808554, 137811181, 137811182.
* cis-beta-D-Glucosyl-2-hydroxycinnamate => cis-2-Hydroxycinnamate. cis-beta-D-Glucosyl-2-hydroxycinnamate + H2O <=> cis-2-Hydroxycinnamate + D-Glucose (R04998, EC 3.2.1.21). Catalysed by beta-glucosidase: BGLU40 (137805773), 137810301, 137810308, 137810908, 137813563, 137819661, 137819669, 137819673, 137824713, BGLU41 (137825391), 137825498, 137825502, 137827137, 137827147, 137828147, 137828639, 137829811, 137830125, BGLU42 (137834868), 137835768, 137835770, 137835771, 137835776, 137835777, 137835778, 137835779, 137836483; beta-glucosidase: 137813927, 137813928, 137825516, 137830548, 137831452, 137832029, 137836401; beta-glucosidase: 137806680, 137806682, 137827499, 137832246, 137832248, 137835284, 137835286, 137837955.
* Feruloyl-CoA => 6-Hydroxyferuloyl-CoA. Feruloyl-CoA + 2-Oxoglutarate + Oxygen <=> 6-Hydroxyferuloyl-CoA + Succinate + CO2 (R11549, EC 1.14.11.61). Catalysed by feruloyl-CoA 6-hydroxylase: 137818814.
* Scopoletin => Scopolin. UDP-glucose + Scopoletin <=> UDP + Scopolin (R03594, EC 2.4.1.128). Catalysed by scopoletin glucosyltransferase: 137805784, 137806415, 137806416, 137810820, 137810830.
* Scopoletin => Fraxetin. Scopoletin + 2-Oxoglutarate + Oxygen <=> Fraxetin + Succinate + CO2 (R12222, EC 1.14.11.60). Catalysed by scopoletin 8-hydroxylase: 137835086, 137836233.
* Fraxetin => Sideretin. Fraxetin + [Reduced NADPH---hemoprotein reductase] + Oxygen <=> Sideretin + [Oxidized NADPH---hemoprotein reductase] + H2O (R12223, EC 1.14.14.164). Catalysed by fraxetin 5-hydroxylase: 137823021.
* 3-Dehydroshikimate => 3,5-Dehydroshikimate. 3-Dehydroshikimate + NADP+ <=> 3,5-Dehydroshikimate + NADPH + H+ (R12885, EC 1.1.1.25). Catalysed by 3-dehydroquinate dehydratase / shikimate dehydrogenase: 137806311, 137812022, 137828160.

Compounds on the reference map, across all species
S-Adenosyl-L-methionine; Acetyl-CoA; Oxaloacetate; L-Aspartate; L-Methionine; Phosphoenolpyruvate; L-Tryptophan; L-Phenylalanine; L-Tyrosine; Malonyl-CoA; Anthranilate; Agmatine; p-Coumaroyl-CoA; Chorismate; Prephenate; Caffeoyl-CoA; Geranylgeranyl diphosphate; Feruloyl-CoA; trans-Cinnamate; trans,trans-Farnesyl diphosphate; Indole; Shikimate; Coniferyl alcohol; Squalene; Bergaptol; Xanthotoxol; (S)-2,3-Epoxysqualene; 1-O-Galloyl-beta-D-glucose; 3-(2-Hydroxyphenyl)propanoate; Gallate; Scopolin; Bergapten; Scopoletin; trans-2-Hydroxycinnamate; Xanthotoxin; Isopimpinellin; Dihydrocoumarin; 3-Dehydroshikimate; 5-Hydroxyxanthotoxin; Indoleglycerol phosphate; p-Coumaroylagmatine; Pentagalloylglucose; DIMBOA-glucoside; trans-beta-D-Glucosyl-2-hydroxycinnamate; Nicotianamine; (+)-Pinoresinol; cis-2-Hydroxycinnamate; cis-beta-D-Glucosyl-2-hydroxycinnamate; Coumarin; Zeaxanthin; Dronabinol; Cannabidiol; Gramine; Hordatine A; Hordatine B; Crocetin; Crocin; beta-Amyrin; Echinocystic acid; Ginsenoside Rg1; Quillaic acid; Angelicin; Esculetin; Fraxetin; Marmesin; Psoralen; Scoparone; Umbelliferone; Deoxypodophyllotoxin; Dihydroanhydropodorhizol; Lariciresinol; Matairesinol; Cannabidiolic acid; Podophyllotoxin; 3-Hydroxyindolin-2-one; Indolin-2-one; 2'-Deoxymugineic acid; 3''-Deamino-3''-oxonicotianamine; Mugineic acid; 3-Epihydroxymugineic acid; 3-Epihydroxy-2'-deoxymugineic acid; HBOA; DIBOA; DIBOA-glucoside; Picrocrocin; Safranal; Oleanolic acid; trans-Crocetin (beta-D-glucosyl) (beta-D-gentibiosyl) ester; TRIBOA-glucoside; Isoscopoletin; Osthenol; Demethylsuberosin; Secoisolariciresinol; Feruloylagmatine; (+)-Columbianetin; Crocetin dialdehyde; (3S)-3-Hydroxycyclocitral; Dammarenediol-II; beta-D-Glucosyl crocetin; Bis(beta-D-glucosyl) crocetin; beta-D-Gentiobiosyl crocetin; Cannabigerolate; 3,5,7-Trioxododecanoyl-CoA; 2,4-Dihydroxy-6-pentylbenzoate; (-)-Lariciresinol; (-)-Pinoresinol; (+)-Secoisolariciresinol; Ginsenoside Rb1; Protopanaxadiol; Protopanaxatriol; Ginsenoside Rd; Ginsenoside Rg3; Ginsenoside F2; Ginsenoside F1; beta-Citraurin; Bursehernin; (-)-5'-Demethylyatein; Pluviatolide; 6-Hydroxyferuloyl-CoA; 3-(Aminomethyl)indole; (1H-Indol-3-yl)-N-methylmethanamine; Delta9-Tetrahydrocannabinolate; Sideretin; 2,4-Dihydroxycinnamoyl-CoA; Ginsenoside C-K; (20S)-Ginsenoside Rh2; Ginsenoside Rh1; Bergamottin; Epoxybergamottin; 6',7'-Dihydroxybergamottin; 3,5-Dehydroshikimate; 5,8-Dihydroxypsoralen; 8-Hydroxybergapten; 6,7,8-Trihydroxycoumarin; Quillaic acid 3-O-beta-D-glucuronide; Quillaic acid 3-O-beta-D-galactosyl-1,2-beta-D-glucuronide; Quillaic acid 3-O-beta-D-xylosyl-1,3-(beta-D-galactosyl-1,2)-beta-D-glucuronide; Quillaic acid 3-O-alpha-L-rhamnosyl-1,3-(beta-D-galactosyl-1,2)-beta-D-glucuronide; Quillaic acid 3-O-beta-D-xylosyl-1,3-(beta-D-galactosyl-1,2)-beta-D-glucuronide-28-O-beta-D-fucoside; Quillaic acid 3-O-alpha-L-rhamnosyl-1,3-(beta-D-galactosyl-1,2)-beta-D-glucuronide-28-O-beta-D-fucoside; Quillaic acid 3-O-beta-D-xylosyl-1,3-(beta-D-galactosyl-1,2)-beta-D-glucuronide-28-O-alpha-L-rhamnosyl-1,2-beta-D-fucoside; Quillaic acid 3-O-alpha-L-rhamnosyl-1,3-(beta-D-galactosyl-1,2)-beta-D-glucuronide-28-O-alpha-L-rhamnosyl-1,2-beta-D-fucoside; Quillaic acid 3-O-beta-D-xylosyl-1,3-(beta-D-galactosyl-1,2)-beta-D-glucuronide-28-O-beta-D-xylosyl-1,4-alpha-L-rhamnosyl-1,2-beta-D-fucoside; Quillaic acid 3-O-alpha-L-rhamnosyl-1,3-(beta-D-galactosyl-1,2)-beta-D-glucuronide-28-O-beta-D-xylosyl-1,4-alpha-L-rhamnosyl-1,2-beta-D-fucoside; Quillaic acid 3-O-beta-D-xylosyl-1,3-(beta-D-galactosyl-1,2)-beta-D-glucuronide-28-O-beta-D-xylosyl-1,3-beta-D-xylosyl-1,4-alpha-L-rhamnosyl-1,2-beta-D-fucoside; Quillaic acid 3-O-alpha-L-rhamnosyl-1,3-(beta-D-galactosyl-1,2)-beta-D-glucuronide-28-O-beta-D-xylosyl-1,3-beta-D-xylosyl-1,4-alpha-L-rhamnosyl-1,2-beta-D-fucoside; Quillaic acid 3-O-beta-D-xylosyl-1,3-(beta-D-galactosyl-1,2)-beta-D-glucuronide-28-O-beta-D-apiosyl-1,3-beta-D-xylosyl-1,4-alpha-L-rhamnosyl-1,2-beta-D-fucoside; Quillaic acid 3-O-alpha-L-rhamnosyl-1,3-(beta-D-galactosyl-1,2)-beta-D-glucuronide-28-O-beta-D-apiosyl-1,3-beta-D-xylosyl-1,4-alpha-L-rhamnosyl-1,2-beta-D-fucoside; Quillaic acid 3-O-beta-D-xylosyl-1,3-(beta-D-galactosyl-1,2)-beta-D-glucuronide 28-O-beta-D-apiosyl-1,3-beta-D-xylosyl-1,4-(beta-D-glucosyl-1,3)-alpha-L-rhamnosyl-1,2-(alpha-L-rhamnosyl-1,3)-4-O-acetyl-beta-D-fucoside

Related pathways
* Glycolysis / Gluconeogenesis; Citrate cycle (TCA cycle); Cysteine and methionine metabolism; Phenylalanine, tyrosine and tryptophan biosynthesis; Terpenoid backbone biosynthesis; Phenylpropanoid biosynthesis
